Complex: Predicted complex SELENOT-TEX28-TMCC1-TMCC3
Organism: Homo sapiens
Complex Portal accession: CPX-25121

Components:
TEX28 (Testis-specific protein TEX28, UniProt O15482)
TMCC1 (Transmembrane and coiled-coil domains protein 1, UniProt O94876)
SELENOT (Thioredoxin reductase-like selenoprotein T, UniProt P62341)
TMCC3 (Transmembrane and coiled-coil domain protein 3, UniProt Q9ULS5)

hu.MAP: huMAP3_03087.1
Evidence: machine learning method evidence used in automatic assertion (ECO:0008004)